Cytoskeleton organisation > endoplasmic reticulum-cytoskeleton-plasma membrane interface > actin-binding protein (NET3)
Triticum turgidum, MapMan bin assignment (PLAZA 5.0)

Identifier: 20.7.2
Parent bin: Cytoskeleton organisation > endoplasmic reticulum-cytoskeleton-plasma membrane interface

Genes assigned to this bin (2):
- TRITD2Bv1G043180
- TRITD2Av1G034270
